L-proline biosynthesis in Chromobacterium violaceum

Class: Amino-acid biosynthesis. Proteins placed by automatic annotation (unreviewed entries).

Sub-pathway: L-glutamate 5-semialdehyde from L-glutamate
Step 1 of 2: glutamate 5-kinase (EC 2.7.2.11). Genes: proB (CBW21_02825, A0A202BFT4)
  L-glutamate + ATP = L-glutamyl 5-phosphate + ADP [RHEA:14877]
Step 2 of 2: glutamate-5-semialdehyde dehydrogenase (EC 1.2.1.41). Genes: proA (CBW21_02410, A0A202BF84)
  L-glutamate 5-semialdehyde + phosphate + NADP(+) = L-glutamyl 5-phosphate + NADPH + H(+) [RHEA:19541]

Sub-pathway: L-proline from L-glutamate 5-semialdehyde
Step 1 of 1: pyrroline-5-carboxylate reductase (EC 1.5.1.2). Genes: proC (CBW21_11690, A0A202B9U6)
  L-proline + NADP(+) = (S)-1-pyrroline-5-carboxylate + NADPH + 2 H(+) [RHEA:14109]
  L-proline + NAD(+) = (S)-1-pyrroline-5-carboxylate + NADH + 2 H(+) [RHEA:14105]
